MapMan bin: Photosynthesis > photophosphorylation > photosystem I > PS-I complex
Species: Cucumis sativus
Database: MapMan bin assignment (MapMan store resource 536)
Identifier: 1.1.4.2
Parent bin: Photosynthesis > photophosphorylation > photosystem I
Child terms with annotated genes: Photosynthesis > photophosphorylation > photosystem I > PS-I complex > apoprotein component PsaA (1); Photosynthesis > photophosphorylation > photosystem I > PS-I complex > component PsaK (1); Photosynthesis > photophosphorylation > photosystem I > PS-I complex > component PsaL (1); Photosynthesis > photophosphorylation > photosystem I > PS-I complex > component PsaN (1); Photosynthesis > photophosphorylation > photosystem I > PS-I complex > component PsaO (1); Photosynthesis > photophosphorylation > photosystem I > PS-I complex > apoprotein component PsaB (1); Photosynthesis > photophosphorylation > photosystem I > PS-I complex > component PsaC (2); Photosynthesis > photophosphorylation > photosystem I > PS-I complex > component PsaD (1); Photosynthesis > photophosphorylation > photosystem I > PS-I complex > component PsaE (1); Photosynthesis > photophosphorylation > photosystem I > PS-I complex > component PsaF (1); Photosynthesis > photophosphorylation > photosystem I > PS-I complex > component PsaG (1); Photosynthesis > photophosphorylation > photosystem I > PS-I complex > component PsaH (1); Photosynthesis > photophosphorylation > photosystem I > PS-I complex > component PsaI (1)

Photosynthesis > photophosphorylation > photosystem I > PS-I complex > apoprotein component PsaA (1):
- yp_247599.1

Photosynthesis > photophosphorylation > photosystem I > PS-I complex > component PsaK (1):
csav3_6g052210

Photosynthesis > photophosphorylation > photosystem I > PS-I complex > component PsaL (1):
csav3_2g009680

Photosynthesis > photophosphorylation > photosystem I > PS-I complex > component PsaN (1):
- csav3_6g041600

Photosynthesis > photophosphorylation > photosystem I > PS-I complex > component PsaO (1):
- csav3_1g015100

Photosynthesis > photophosphorylation > photosystem I > PS-I complex > apoprotein component PsaB (1):
yp_247598.1

Photosynthesis > photophosphorylation > photosystem I > PS-I complex > component PsaC (2):
- csav3_ung210150
- yp_247651.1

Photosynthesis > photophosphorylation > photosystem I > PS-I complex > component PsaD (1):
csav3_3g013420

Photosynthesis > photophosphorylation > photosystem I > PS-I complex > component PsaE (1):
csav3_2g010090

Photosynthesis > photophosphorylation > photosystem I > PS-I complex > component PsaF (1):
- csav3_1g046680

Photosynthesis > photophosphorylation > photosystem I > PS-I complex > component PsaG (1):
- csav3_3g004330

Photosynthesis > photophosphorylation > photosystem I > PS-I complex > component PsaH (1):
- csav3_3g025000

Photosynthesis > photophosphorylation > photosystem I > PS-I complex > component PsaI (1):
yp_247609.1
